# Peaxi162Scf00274g00625 targets (part 1 of 2)

Organism: Petunia axillaris
Source: PlantRegMap
Method: promoter scan with the factor's binding motif, no further support

Genes with the motif in their promoter (1755):
Peaxi162Scf00014g01917, Peaxi162Scf01217g00112, Peaxi162Scf00915g00123, Peaxi162Scf00077g01710, Peaxi162Scf00011g00238, Peaxi162Scf00350g00103, Peaxi162Scf00523g00017, Peaxi162Scf00110g01110, Peaxi162Scf00063g00213, Peaxi162Scf00276g01316, Peaxi162Scf00257g00081, Peaxi162Scf00025g00059, Peaxi162Scf00013g00739, Peaxi162Scf00064g00530, Peaxi162Scf00232g00022, Peaxi162Scf00201g00425, Peaxi162Scf00240g01427, Peaxi162Scf00592g00443, Peaxi162Scf00188g00617, Peaxi162Scf00379g00078, Peaxi162Scf01115g00110, Peaxi162Scf00131g00112, Peaxi162Scf00187g01015, Peaxi162Scf00376g00064, Peaxi162Scf00837g00517,
Peaxi162Scf01938g00005, Peaxi162Scf00123g00068, Peaxi162Scf01058g00008, Peaxi162Scf00104g01626, Peaxi162Scf00399g00410, Peaxi162Scf00980g10015, Peaxi162Scf00062g00930, Peaxi162Scf00035g01819, Peaxi162Scf00904g00217, Peaxi162Scf00706g00084, Peaxi162Scf00252g00310, Peaxi162Scf01320g00019, Peaxi162Scf00488g00067, Peaxi162Scf00260g00420, Peaxi162Scf00015g00527, Peaxi162Scf00128g00629, Peaxi162Scf00336g00087, Peaxi162Scf00951g00342, Peaxi162Scf00444g00619, Peaxi162Scf00391g00425, Peaxi162Scf03294g00015, Peaxi162Scf00058g00086, Peaxi162Scf00257g00078, Peaxi162Scf00988g00033, Peaxi162Scf00102g00521,
Peaxi162Scf00130g00716, Peaxi162Scf00152g01428, Peaxi162Scf00016t00292, Peaxi162Scf00989g00006, Peaxi162Scf00650g00232, Peaxi162Scf00004g00010, Peaxi162Scf00048g00184, Peaxi162Scf00006g00067, Peaxi162Scf01073g00018, Peaxi162Scf00038g02329, Peaxi162Scf00373g00510, Peaxi162Scf00540g00008, Peaxi162Scf00068g02513, Peaxi162Scf00038g02533, Peaxi162Scf00166g00212, Peaxi162Scf00688g00431, Peaxi162Scf00193g00730, Peaxi162Scf00132g01513, Peaxi162Scf00681g00116, Peaxi162Scf00040g00101, Peaxi162Scf00459g00084, Peaxi162Scf00263g00229, Peaxi162Scf00052g01911, Peaxi162Scf00263g00320, Peaxi162Scf00760g00129,
Peaxi162Scf00218g00314, Peaxi162Scf01286g00122, Peaxi162Scf00460g00511, Peaxi162Scf00200g01611, Peaxi162Scf00089g01427, Peaxi162Scf00342g01012, Peaxi162Scf00585g00061, Peaxi162Scf00992g00007, Peaxi162Scf00791g00422, Peaxi162Scf03057g00005, Peaxi162Scf00075g00120, Peaxi162Scf00770g00037, Peaxi162Scf00311g01111, Peaxi162Scf00003g01911, Peaxi162Scf00829g00016, Peaxi162Scf00622g00018, Peaxi162Scf00238g00714, Peaxi162Scf00035g00414, Peaxi162Scf00166g00341, Peaxi162Scf00025g02313, Peaxi162Scf00619g00092, Peaxi162Scf00399g00013, Peaxi162Scf00102g00735, Peaxi162Scf00286t00001, Peaxi162Scf00416g00117,
Peaxi162Scf00469g00813, Peaxi162Scf00004g03921, Peaxi162Scf00921g00121, Peaxi162Scf00008g03717, Peaxi162Scf00353g00751, Peaxi162Scf00179g01018, Peaxi162Scf00153g01319, Peaxi162Scf00420g00611, Peaxi162Scf00013g03018, Peaxi162Scf00235g00425, Peaxi162Scf00065g00041, Peaxi162Scf00221g01118, Peaxi162Scf00050g00214, Peaxi162Scf00056g00119, Peaxi162Scf00401g00012, Peaxi162Scf00071g01142, Peaxi162Scf00757g00047, Peaxi162Scf00091g00622, Peaxi162Scf00059g00129, Peaxi162Scf03709g00004, Peaxi162Scf00558g00021, Peaxi162Scf00194g00002, Peaxi162Scf00386g00922, Peaxi162Scf00914g00054, Peaxi162Scf00087g00221,
Peaxi162Scf00481g00511, Peaxi162Scf00287g00141, Peaxi162Scf00140g00139, Peaxi162Scf00103g01116, Peaxi162Scf00134g02029, Peaxi162Scf00272g00010, Peaxi162Scf00266g00098, Peaxi162Scf00009g01815, Peaxi162Scf00815g00352, Peaxi162Scf00064g00526, Peaxi162Scf00232g00416, Peaxi162Scf01042g00111, Peaxi162Scf00030g00192, Peaxi162Scf00109g00031, Peaxi162Scf00126g01514, Peaxi162Scf00011g00245, Peaxi162Scf00014g00271, Peaxi162Scf00445g00011, Peaxi162Scf00287g01620, Peaxi162Scf00138g00041, Peaxi162Scf00635g00921, Peaxi162Scf00424g00516, Peaxi162Scf00048g00171, Peaxi162Scf00378g00118, Peaxi162Scf00583g00111,
Peaxi162Scf00739g00426, Peaxi162Scf00739g00412, Peaxi162Scf00135g00086, Peaxi162Scf00417g01111, Peaxi162Scf01210g00009, Peaxi162Scf00171g01121, Peaxi162Scf00295g01129, Peaxi162Scf01318g00001, Peaxi162Scf00137g00062, Peaxi162Scf00058g01217, Peaxi162Scf00102g01717, Peaxi162Scf00208g00005, Peaxi162Scf00334g00037, Peaxi162Scf00915g00249, Peaxi162Scf00036g00710, Peaxi162Scf00205g01024, Peaxi162Scf00041g00213, Peaxi162Scf00800g00034, Peaxi162Scf00740g00565, Peaxi162Scf00009g00114, Peaxi162Scf00362g00955, Peaxi162Scf00583g00215, Peaxi162Scf00624g00085, Peaxi162Scf00193g00816, Peaxi162Scf00167t00041,
Peaxi162Scf00539g00066, Peaxi162Scf00156g01113, Peaxi162Scf00446g00068, Peaxi162Scf00550g00547, Peaxi162Scf00246g01120, Peaxi162Scf00488g00927, Peaxi162Scf00912g10012, Peaxi162Scf01081g00019, Peaxi162Scf00594g00524, Peaxi162Scf00009g02215, Peaxi162Scf00416g00417, Peaxi162Scf00222g00059, Peaxi162Scf00066g00116, Peaxi162Scf02108g00011, Peaxi162Scf00036g02217, Peaxi162Scf00259g00038, Peaxi162Scf00009g02317, Peaxi162Scf00127g00006, Peaxi162Scf00036g01015, Peaxi162Scf00915g00125, Peaxi162Scf00209g00012, Peaxi162Scf00091g00413, Peaxi162Scf00104g00310, Peaxi162Scf00100g00124, Peaxi162Scf00223g00138,
Peaxi162Scf00178g00411, Peaxi162Scf00032g00064, Peaxi162Scf00848g00316, Peaxi162Scf00763g00326, Peaxi162Scf00009g00245, Peaxi162Scf01257g00004, Peaxi162Scf00373g00063, Peaxi162Scf00444g00247, Peaxi162Scf00033g00415, Peaxi162Scf00119g00111, Peaxi162Scf00111g00532, Peaxi162Scf01093g00011, Peaxi162Scf00002g00171, Peaxi162Scf00009g02316, Peaxi162Scf00209g00937, Peaxi162Scf00080g01315, Peaxi162Scf00534g00111, Peaxi162Scf00465g00015, Peaxi162Scf01073g00116, Peaxi162Scf00147g00710, Peaxi162Scf00715g00118, Peaxi162Scf00543g00012, Peaxi162Scf00039g01233, Peaxi162Scf00020g00813, Peaxi162Scf00016g01538,
Peaxi162Scf00007g01333, Peaxi162Scf00635g00920, Peaxi162Scf00541g00061, Peaxi162Scf00009g00343, Peaxi162Scf00348g00057, Peaxi162Scf00499g00043, Peaxi162Scf00198g01117, Peaxi162Scf00281g00094, Peaxi162Scf00359g00321, Peaxi162Scf00962g00311, Peaxi162Scf00680g00633, Peaxi162Scf00139g00013, Peaxi162Scf00559g00028, Peaxi162Scf00168g00079, Peaxi162Scf00010g00512, Peaxi162Scf00150g10111, Peaxi162Scf00035g00092, Peaxi162Scf00547g00042, Peaxi162Scf00975g00019, Peaxi162Scf00179g00544, Peaxi162Scf00377g00829, Peaxi162Scf00462g00004, Peaxi162Scf00939g00023, Peaxi162Scf00126g00418, Peaxi162Scf00557t00021,
Peaxi162Scf00007g02310, Peaxi162Scf00957g00326, Peaxi162Scf00678g00310, Peaxi162Scf00880g00322, Peaxi162Scf00062g01917, Peaxi162Scf00223g00096, Peaxi162Scf00660g00052, Peaxi162Scf00207g01546, Peaxi162Scf00235g00317, Peaxi162Scf00359g00620, Peaxi162Scf00477g00214, Peaxi162Scf00469g00126, Peaxi162Scf00130g00044, Peaxi162Scf47975g00003, Peaxi162Scf00379g00015, Peaxi162Scf00496g00084, Peaxi162Scf00815g00246, Peaxi162Scf00407g00210, Peaxi162Scf00253g00722, Peaxi162Scf00231g00915, Peaxi162Scf00404g00115, Peaxi162Scf00232g00076, Peaxi162Scf00008g00486, Peaxi162Scf00347g00043, Peaxi162Scf00753g00063,
Peaxi162Scf00029g00152, Peaxi162Scf00549g00023, Peaxi162Scf00565g00719, Peaxi162Scf00282g00062, Peaxi162Scf01105g00217, Peaxi162Scf00550g00052, Peaxi162Scf00445g00064, Peaxi162Scf00166g01042, Peaxi162Scf00420g00836, Peaxi162Scf00767g00418, Peaxi162Scf00036g00235, Peaxi162Scf00041g00314, Peaxi162Scf00004g01513, Peaxi162Scf00655g00032, Peaxi162Scf01464g00028, Peaxi162Scf00536g00915, Peaxi162Scf00016g02428, Peaxi162Scf00019t00121, Peaxi162Scf00089g01024, Peaxi162Scf00003g02445, Peaxi162Scf00102g01635, Peaxi162Scf00134g00810, Peaxi162Scf00286g00911, Peaxi162Scf00007g02858, Peaxi162Scf00067g00055,
Peaxi162Scf00154g00133, Peaxi162Scf00017g02219, Peaxi162Scf00212t00071, Peaxi162Scf00699g00323, Peaxi162Scf01452g00006, Peaxi162Scf00891g00127, Peaxi162Scf00130g00930, Peaxi162Scf00758g00214, Peaxi162Scf01509g00012, Peaxi162Scf01006g00001, Peaxi162Scf00012g02419, Peaxi162Scf00017g02228, Peaxi162Scf00538g00520, Peaxi162Scf00406g00417, Peaxi162Scf00207g00211, Peaxi162Scf00124g01420, Peaxi162Scf00217g00057, Peaxi162Scf01415g00030, Peaxi162Scf00083g00204, Peaxi162Scf00222g00096, Peaxi162Scf00168g00072, Peaxi162Scf00146g00068, Peaxi162Scf00316g00001, Peaxi162Scf00207g01050, Peaxi162Scf00007g00182,
Peaxi162Scf00739g00321, Peaxi162Scf00778g00013, Peaxi162Scf00951g00331, Peaxi162Scf00454g00415, Peaxi162Scf00065g01533, Peaxi162Scf00488g00924, Peaxi162Scf00684g00015, Peaxi162Scf00023g01122, Peaxi162Scf00069g01624, Peaxi162Scf01294g00329, Peaxi162Scf00401g00117, Peaxi162Scf00047g00729, Peaxi162Scf00071g00098, Peaxi162Scf00182g00009, Peaxi162Scf00305g00813, Peaxi162Scf00176g00164, Peaxi162Scf00288g00815, Peaxi162Scf00268g00911, Peaxi162Scf00353g00001, Peaxi162Scf00006g00369, Peaxi162Scf00803g00223, Peaxi162Scf00020g00076, Peaxi162Scf00673g00018, Peaxi162Scf01127g00032, Peaxi162Scf00274g00438,
Peaxi162Scf00041g02413, Peaxi162Scf00025g00263, Peaxi162Scf00108g00616, Peaxi162Scf00180g00711, Peaxi162Scf00406g01118, Peaxi162Scf00021g01218, Peaxi162Scf00565g00821, Peaxi162Scf00329g00431, Peaxi162Scf00086g00052, Peaxi162Scf00191g01422, Peaxi162Scf00447g00214, Peaxi162Scf00165g01517, Peaxi162Scf00634g00025, Peaxi162Scf00073g00132, Peaxi162Scf00005g05110, Peaxi162Scf00002g01719, Peaxi162Scf00305g00517, Peaxi162Scf00301t00111, Peaxi162Scf00006g04222, Peaxi162Scf00271g00837, Peaxi162Scf00732g00338, Peaxi162Scf00615g00067, Peaxi162Scf00981g00317, Peaxi162Scf01294g00231, Peaxi162Scf00241g00030,
Peaxi162Scf00027g00311, Peaxi162Scf00131g01514, Peaxi162Scf00069g01733, Peaxi162Scf00256g00028, Peaxi162Scf00949g00112, Peaxi162Scf00070g00319, Peaxi162Scf00322g00917, Peaxi162Scf00154g00819, Peaxi162Scf00105g00103, Peaxi162Scf00038g01142, Peaxi162Scf00082g00122, Peaxi162Scf00342g00121, Peaxi162Scf00483g00027, Peaxi162Scf00450g00873, Peaxi162Scf01311g00021, Peaxi162Scf00089g01316, Peaxi162Scf00530g00817, Peaxi162Scf00469g00138, Peaxi162Scf01056g10028, Peaxi162Scf00756g00431, Peaxi162Scf00408g00023, Peaxi162Scf00244g00910, Peaxi162Scf00031g00071, Peaxi162Scf00102g01139, Peaxi162Scf00883g00046,
Peaxi162Scf00062g00064, Peaxi162Scf00375g00049, Peaxi162Scf00071g00940, Peaxi162Scf00037g00513, Peaxi162Scf00610g00340, Peaxi162Scf00420g00330, Peaxi162Scf00357g00428, Peaxi162Scf00323g00822, Peaxi162Scf00719g00042, Peaxi162Scf00788g00033, Peaxi162Scf00319g00015, Peaxi162Scf00959g00022, Peaxi162Scf00807g00219, Peaxi162Scf00420g00346, Peaxi162Scf00565g00716, Peaxi162Scf00130g00831, Peaxi162Scf00017g02912, Peaxi162Scf00500g00217, Peaxi162Scf00929g00518, Peaxi162Scf00093g00015, Peaxi162Scf00408g00321, Peaxi162Scf00475g00122, Peaxi162Scf00304g00515, Peaxi162Scf00128g00722, Peaxi162Scf00003g00407,
Peaxi162Scf00659g00036, Peaxi162Scf00025g02510, Peaxi162Scf00271g00133, Peaxi162Scf00073g00129, Peaxi162Scf00045g01239, Peaxi162Scf01221g00029, Peaxi162Scf00998g00033, Peaxi162Scf00274g00057, Peaxi162Scf10492g00001, Peaxi162Scf00073g01324, Peaxi162Scf00443g00029, Peaxi162Scf00618g00066, Peaxi162Scf00332g00112, Peaxi162Scf00086g01321, Peaxi162Scf00695g00213, Peaxi162Scf00012g01926, Peaxi162Scf00039g01013, Peaxi162Scf00556g00035, Peaxi162Scf00827g00619, Peaxi162Scf00193g00712, Peaxi162Scf00045g00455, Peaxi162Scf00122g00144, Peaxi162Scf00073g02123, Peaxi162Scf00065g01522, Peaxi162Scf00258g00724,
Peaxi162Scf00169g00319, Peaxi162Scf00688g00223, Peaxi162Scf00126g00237, Peaxi162Scf00459g00025, Peaxi162Scf00600t00051, Peaxi162Scf00065t00151, Peaxi162Scf00993g00120, Peaxi162Scf00265g00091, Peaxi162Scf00089g01842, Peaxi162Scf00404g00032, Peaxi162Scf00719g00053, Peaxi162Scf00431g00411, Peaxi162Scf01311g00123, Peaxi162Scf00016g01742, Peaxi162Scf00163g00910, Peaxi162Scf00314g00231, Peaxi162Scf01249g00004, Peaxi162Scf00017g02914, Peaxi162Scf00254g00516, Peaxi162Scf01186g00003, Peaxi162Scf00753g00122, Peaxi162Scf00087g00098, Peaxi162Scf00145g01214, Peaxi162Scf01514g00036, Peaxi162Scf00689g00342,
Peaxi162Scf00017g00118, Peaxi162Scf00679g00013, Peaxi162Scf00378g00416, Peaxi162Scf00331g01024, Peaxi162Scf00035g02520, Peaxi162Scf00003g00362, Peaxi162Scf00072g00222, Peaxi162Scf00963g00001, Peaxi162Scf00267g01022, Peaxi162Scf00019g01113, Peaxi162Scf00066g01812, Peaxi162Scf01159g00227, Peaxi162Scf00269g00018, Peaxi162Scf00928g00133, Peaxi162Scf00550g00530, Peaxi162Scf00074g01028, Peaxi162Scf00031g00823, Peaxi162Scf00368g00015, Peaxi162Scf00398g00042, Peaxi162Scf00078g00246, Peaxi162Scf00383t00032, Peaxi162Scf00031g00092, Peaxi162Scf00345g00113, Peaxi162Scf00030g00151, Peaxi162Scf00713g00038,
Peaxi162Scf00011g00934, Peaxi162Scf00210g00093, Peaxi162Scf01309g00018, Peaxi162Scf00070g00020, Peaxi162Scf00023g00114, Peaxi162Scf00069g01736, Peaxi162Scf00328g00829, Peaxi162Scf00374g00733, Peaxi162Scf00008g02313, Peaxi162Scf00057g00036, Peaxi162Scf00300g00833, Peaxi162Scf00038g02335, Peaxi162Scf00329g00024, Peaxi162Scf00249g00111, Peaxi162Scf00171g00918, Peaxi162Scf00828g00210, Peaxi162Scf00114g00812, Peaxi162Scf00207g00138, Peaxi162Scf00007g02536, Peaxi162Scf00062g01316, Peaxi162Scf00173g00019, Peaxi162Scf00299g10118, Peaxi162Scf01010g00215, Peaxi162Scf01131g00007, Peaxi162Scf00699g00521,
Peaxi162Scf00002g00514, Peaxi162Scf00991g00210, Peaxi162Scf00764g00112, Peaxi162Scf00047g00103, Peaxi162Scf00329g00617, Peaxi162Scf00024g00165, Peaxi162Scf00064g01822, Peaxi162Scf00027g02615, Peaxi162Scf00352g00210, Peaxi162Scf00123g00096, Peaxi162Scf00001g04232, Peaxi162Scf00683g00033, Peaxi162Scf00647g00014, Peaxi162Scf00429g00130, Peaxi162Scf00152g01227, Peaxi162Scf00191g00077, Peaxi162Scf00323g00925, Peaxi162Scf00751g00063, Peaxi162Scf00160g01332, Peaxi162Scf00544g00619, Peaxi162Scf00086g01413, Peaxi162Scf00160g00106, Peaxi162Scf00038g00841, Peaxi162Scf00002g00284, Peaxi162Scf00083t00171,
Peaxi162Scf00157g01411, Peaxi162Scf00004g04520, Peaxi162Scf00798g00318, Peaxi162Scf00066g00107, Peaxi162Scf01312g00016, Peaxi162Scf00153g00815, Peaxi162Scf00640g00057, Peaxi162Scf00254g00512, Peaxi162Scf00064g01526, Peaxi162Scf00009g02532, Peaxi162Scf00073g01731, Peaxi162Scf00683g00135, Peaxi162Scf00282g00133, Peaxi162Scf00202g00089, Peaxi162Scf01405g00016, Peaxi162Scf00051g00213, Peaxi162Scf00079g00211, Peaxi162Scf00589g00321, Peaxi162Scf00135g00213, Peaxi162Scf00791g00313, Peaxi162Scf00299g00549, Peaxi162Scf00635g00084, Peaxi162Scf00095g01016, Peaxi162Scf00140g01128, Peaxi162Scf00402g00512,
Peaxi162Scf00588g00211, Peaxi162Scf00683g00459, Peaxi162Scf00304g00416, Peaxi162Scf00399g00920, Peaxi162Scf00389g00411, Peaxi162Scf00388g00011, Peaxi162Scf00919g00026, Peaxi162Scf00628g00053, Peaxi162Scf00124g00044, Peaxi162Scf00163g00217, Peaxi162Scf01333g00131, Peaxi162Scf00003g02545, Peaxi162Scf00978g00214, Peaxi162Scf00463g00018, Peaxi162Scf00680g00410, Peaxi162Scf00282g00137, Peaxi162Scf00062g00230, Peaxi162Scf00765g00314, Peaxi162Scf00688g00310, Peaxi162Scf00016g00734, Peaxi162Scf00156g00015, Peaxi162Scf00108g00811, Peaxi162Scf00032g02616, Peaxi162Scf00054g00191, Peaxi162Scf00192g00824,
Peaxi162Scf00160g01532, Peaxi162Scf00247g00412, Peaxi162Scf00255g01119, Peaxi162Scf00261g00047, Peaxi162Scf00035g02717, Peaxi162Scf00258g00728, Peaxi162Scf00074g00621, Peaxi162Scf00141g01026, Peaxi162Scf00753g00440, Peaxi162Scf00184g00034, Peaxi162Scf00596g00210, Peaxi162Scf00663g00010, Peaxi162Scf00363g00826, Peaxi162Scf00071g00032, Peaxi162Scf00121g00018, Peaxi162Scf00203g00126, Peaxi162Scf00064g00433, Peaxi162Scf00786g00012, Peaxi162Scf00548g00014, Peaxi162Scf00461g00012, Peaxi162Scf00036g01621, Peaxi162Scf00038g01811, Peaxi162Scf00485g00061, Peaxi162Scf01021g00126, Peaxi162Scf00760t00013,
Peaxi162Scf00213g00616, Peaxi162Scf01218g00211, Peaxi162Scf00068g01410, Peaxi162Scf00437g00321, Peaxi162Scf01012g00021, Peaxi162Scf00515g00420, Peaxi162Scf00186g01511, Peaxi162Scf00328g00108, Peaxi162Scf00110g00013, Peaxi162Scf00780g00012, Peaxi162Scf00465g00103, Peaxi162Scf00763g00212, Peaxi162Scf00002g00074, Peaxi162Scf00108g00121, Peaxi162Scf00336g00159, Peaxi162Scf00794g00014, Peaxi162Scf00119g00945, Peaxi162Scf00747g00122, Peaxi162Scf00347g00041, Peaxi162Scf00008g00438, Peaxi162Scf00195g01223, Peaxi162Scf00920g00026, Peaxi162Scf00462g00711, Peaxi162Scf00225g00128, Peaxi162Scf01122g00020,
Peaxi162Scf00984g00117, Peaxi162Scf01311g00020, Peaxi162Scf00071g00848, Peaxi162Scf01475g00001, Peaxi162Scf00057g02231, Peaxi162Scf00160g00714, Peaxi162Scf00309g00338, Peaxi162Scf00269g01517, Peaxi162Scf00939g00017, Peaxi162Scf00672g00082, Peaxi162Scf00047g00243, Peaxi162Scf00853g00433, Peaxi162Scf00033g01513, Peaxi162Scf01365g00030, Peaxi162Scf00028g00094, Peaxi162Scf00089g00072, Peaxi162Scf00231g00918, Peaxi162Scf01238g00008, Peaxi162Scf00084g00028, Peaxi162Scf00668g00443, Peaxi162Scf00043g00284, Peaxi162Scf00050g00628, Peaxi162Scf00108g01317, Peaxi162Scf00420g00931, Peaxi162Scf00648g00314,
Peaxi162Scf00146g01127, Peaxi162Scf00108g00412, Peaxi162Scf00001g00124, Peaxi162Scf00420g00341, Peaxi162Scf00178g01015, Peaxi162Scf00347g00326, Peaxi162Scf00235g00833, Peaxi162Scf00169g00073, Peaxi162Scf00979g00022, Peaxi162Scf00000g00801, Peaxi162Scf00270g00311, Peaxi162Scf00589g00047, Peaxi162Scf00776g00027, Peaxi162Scf00756g00430, Peaxi162Scf00073g02335, Peaxi162Scf00162g00042, Peaxi162Scf00538g00414, Peaxi162Scf00269g01617, Peaxi162Scf00074g00159, Peaxi162Scf01058g00175, Peaxi162Scf00442g00710, Peaxi162Scf00073g02029, Peaxi162Scf00197g00048, Peaxi162Scf01433t00002, Peaxi162Scf00957g00226,
Peaxi162Scf01015g00113, Peaxi162Scf00451g00928, Peaxi162Scf00521g00053, Peaxi162Scf00368g00121, Peaxi162Scf00195g10122, Peaxi162Scf00108g00117, Peaxi162Scf00610g00346, Peaxi162Scf00002g03214, Peaxi162Scf01591g00005, Peaxi162Scf00438g00511, Peaxi162Scf00000g43013, Peaxi162Scf00062g01024, Peaxi162Scf01060g00011, Peaxi162Scf00062g10014, Peaxi162Scf00039g01234, Peaxi162Scf00254g00068, Peaxi162Scf00650g00112, Peaxi162Scf00128g01010, Peaxi162Scf00037g00424, Peaxi162Scf00002g02720, Peaxi162Scf00013g00122, Peaxi162Scf00008g02716, Peaxi162Scf00584g00012, Peaxi162Scf00032g00067, Peaxi162Scf01284g00017,
Peaxi162Scf00186g01312, Peaxi162Scf00067g00197, Peaxi162Scf00412g00069, Peaxi162Scf00406g00023, Peaxi162Scf00788t00031, Peaxi162Scf00156g00014, Peaxi162Scf00833g00531, Peaxi162Scf00074g00927, Peaxi162Scf00264g00089, Peaxi162Scf00013g00134, Peaxi162Scf00860g00435, Peaxi162Scf00252g00032, Peaxi162Scf00152g00934, Peaxi162Scf00011g01842, Peaxi162Scf00391g00048, Peaxi162Scf00486g01021, Peaxi162Scf00037g00122, Peaxi162Scf00339g01012, Peaxi162Scf00314g00229, Peaxi162Scf00994g00002, Peaxi162Scf00713g00216, Peaxi162Scf00009g00113, Peaxi162Scf00589g00220, Peaxi162Scf00224g00513, Peaxi162Scf01141g00035,
Peaxi162Scf00188g00619, Peaxi162Scf00192g01413, Peaxi162Scf00440g00111, Peaxi162Scf00247g00311, Peaxi162Scf00539g00615, Peaxi162Scf00286g00648, Peaxi162Scf00362g00019, Peaxi162Scf00004g03311, Peaxi162Scf00938g00115, Peaxi162Scf00066g00513, Peaxi162Scf00177g00014, Peaxi162Scf01238g00223, Peaxi162Scf00083g00083, Peaxi162Scf00171g00419, Peaxi162Scf00103g00144, Peaxi162Scf01156g00315, Peaxi162Scf65753g00005, Peaxi162Scf01249g00027, Peaxi162Scf00045g00009, Peaxi162Scf00059g00716, Peaxi162Scf01311g00022, Peaxi162Scf00027g02210, Peaxi162Scf00524g00006, Peaxi162Scf00570g00117, Peaxi162Scf00160g01424,
Peaxi162Scf00583g00119, Peaxi162Scf00011g00820, Peaxi162Scf00133g00171, Peaxi162Scf00052g00119, Peaxi162Scf00166g00342, Peaxi162Scf00367g00737, Peaxi162Scf00161g00169, Peaxi162Scf00535g00321, Peaxi162Scf01691t00001, Peaxi162Scf00001g00033, Peaxi162Scf00007g02859, Peaxi162Scf00808g00111, Peaxi162Scf00173g00083, Peaxi162Scf00835g00114, Peaxi162Scf00366g00029, Peaxi162Scf00152g00009, Peaxi162Scf00915g00024, Peaxi162Scf01442g00009, Peaxi162Scf00207g01354, Peaxi162Scf01064g00222, Peaxi162Scf00057g00095, Peaxi162Scf00720g10014, Peaxi162Scf00185g00042, Peaxi162Scf00165g01320, Peaxi162Scf00171g01124,
Peaxi162Scf00152g00242, Peaxi162Scf00136g00616, Peaxi162Scf00182g00057, Peaxi162Scf00013g00337, Peaxi162Scf02095g00010, Peaxi162Scf00450g00736, Peaxi162Scf00036g00133, Peaxi162Scf00408g00021, Peaxi162Scf00338g00002, Peaxi162Scf00198g00411, Peaxi162Scf01274g00015, Peaxi162Scf00332g00756, Peaxi162Scf00496g00111, Peaxi162Scf00795g00310, Peaxi162Scf00942g00312, Peaxi162Scf00016g00234, Peaxi162Scf00450g00417, Peaxi162Scf00104g01815, Peaxi162Scf00003g04347, Peaxi162Scf00220g00211, Peaxi162Scf00016g01142, Peaxi162Scf00128g00142, Peaxi162Scf00450g00847, Peaxi162Scf00060g02119, Peaxi162Scf00557g00071,
Peaxi162Scf00095g01213, Peaxi162Scf00585g01023, Peaxi162Scf00013t00091, Peaxi162Scf00271g00048, Peaxi162Scf01691g00012, Peaxi162Scf09064g00003, Peaxi162Scf00310g00515, Peaxi162Scf00147g00136, Peaxi162Scf00156g00620, Peaxi162Scf00055g00234, Peaxi162Scf00047g01421, Peaxi162Scf00691g00424, Peaxi162Scf00304g01115, Peaxi162Scf00703g00025, Peaxi162Scf00102g01754, Peaxi162Scf00136g00193, Peaxi162Scf00178g00015, Peaxi162Scf00004g04619, Peaxi162Scf00039g00159, Peaxi162Scf00045g02414, Peaxi162Scf00242g00415, Peaxi162Scf01464g00027, Peaxi162Scf00443g00041, Peaxi162Scf00096g00093, Peaxi162Scf01257g00030,
Peaxi162Scf00213g00937, Peaxi162Scf00104g00014, Peaxi162Scf00498g00056, Peaxi162Scf00047g00342, Peaxi162Scf00081g00176, Peaxi162Scf00451g00618, Peaxi162Scf00481g00624, Peaxi162Scf00330g00910, Peaxi162Scf00916g00223, Peaxi162Scf01092g00126, Peaxi162Scf00428g00615, Peaxi162Scf00074g00929, Peaxi162Scf00745g00860, Peaxi162Scf00182g01123, Peaxi162Scf00982g00214, Peaxi162Scf00066g00043, Peaxi162Scf00009g00321, Peaxi162Scf00167g00729, Peaxi162Scf00213g00939, Peaxi162Scf00071g00831, Peaxi162Scf00735g00516, Peaxi162Scf00066g00072, Peaxi162Scf00014g01419, Peaxi162Scf01269g00014, Peaxi162Scf00274g00346,
Peaxi162Scf00537g00419, Peaxi162Scf00008g03911, Peaxi162Scf00054g00098, Peaxi162Scf00066g02122, Peaxi162Scf00603g00214, Peaxi162Scf00486g00026, Peaxi162Scf00615g00312, Peaxi162Scf00011g00359, Peaxi162Scf00679g00110, Peaxi162Scf00014g01720, Peaxi162Scf00924g00021, Peaxi162Scf00231g01117, Peaxi162Scf01313g00235, Peaxi162Scf00305g00412, Peaxi162Scf00119g00015, Peaxi162Scf00266g00081, Peaxi162Scf00191g01020, Peaxi162Scf00015g02410, Peaxi162Scf00068g02117, Peaxi162Scf00658g00638, Peaxi162Scf00293g00723, Peaxi162Scf00076g00620, Peaxi162Scf00296g00124, Peaxi162Scf00389g00422, Peaxi162Scf00192g01411
